Aeromonas virus 25
==================

Carbohydrate-active enzymes of this genome, by CAZy family (locus or protein name [GenBank protein]).
Taxonomy ID: 233894
Lineage: Viruses; Duplodnaviria; Heunggongvirae; Uroviricota; Caudoviricetes; Pantevenvirales; Straboviridae; Tulanevirus
Glycoside Hydrolases (GH) in 2 proteins

GH24 (2): PHG25ORF129c [ABF72688.1]; PHG25ORF214w [ABF72773.1]